# Coenzyme metabolism > iron-sulfur cluster assembly machinery > mitochondrial ISC system > transfer phase > assembly factor (INDL)

Organism: Anthoceros agrestis
Source: MapMan bin assignment (PLAZA 5.0)

Genes assigned to this bin (1):
- AagrBONN_evm.TU.Sc2ySwM_228.4030

Identifier: 7.11.2.2.3
Parent bin: Coenzyme metabolism > iron-sulfur cluster assembly machinery > mitochondrial ISC system > transfer phase
